MapMan bin: Cell cycle organisation > mitosis and meiosis > sister chromatid separation > cohesin establishment > cohesin cofactor (PDS5)
Species: Physcomitrium patens
Database: MapMan bin assignment (PLAZA 5.0)
Identifier: 13.3.4.3.2
Parent bin: Cell cycle organisation > mitosis and meiosis > sister chromatid separation > cohesin establishment

Genes assigned to this bin (3):
- LOC112287633 (sister chromatid cohesion protein PDS5 homolog A)
- LOC112275526 (sister chromatid cohesion protein PDS5 homolog A)
- LOC112273308 (sister chromatid cohesion protein PDS5 homolog A)
